A KEGG organism pathway
Organism: Isoalcanivorax pacificus (Prokaryotes > Bacteria > other Gammaproteobacteria > Isoalcanivorax)
Derived from the reference map by orthology, which does not show that the pathway is active here.

Reactions
2-Hydroxy-2,4-pentadienoate => 4-Hydroxy-2-oxopentanoate. 2-Hydroxy-2,4-pentadienoate + H2O <=> 4-Hydroxy-2-oxopentanoate (R02601, EC 4.2.1.80). Catalysed by 2-oxopent-4-enoate/cis-2-oxohex-4-enoate hydratase: S7S_06990.
4-Hydroxy-2-oxopentanoate => Pyruvate + Acetaldehyde. Acetaldehyde + Pyruvate <=> 4-Hydroxy-2-oxopentanoate (R00750, EC 4.1.3.39). Catalysed by 4-hydroxy 2-oxovalerate aldolase: S7S_13275, S7S_07000.
Acetaldehyde => Acetyl-CoA. Acetaldehyde + CoA + NAD+ <=> Acetyl-CoA + NADH + H+ (R00228, EC 1.2.1.10). Catalysed by acetaldehyde dehydrogenase: S7S_13270, S7S_06995.
2-Hydroxymuconate <=> gamma-Oxalocrotonate (R03966, EC 5.3.2.6). Catalysed by 4-oxalocrotonate tautomerase: S7S_13280, S7S_07010.
gamma-Oxalocrotonate => 2-Hydroxy-2,4-pentadienoate. gamma-Oxalocrotonate <=> 2-Hydroxy-2,4-pentadienoate + CO2 (R02602, EC 4.1.1.77). Catalysed by 2-oxo-3-hexenedioate decarboxylase: S7S_07005.

Name of this pathway: Dioxin degradation - Isoalcanivorax pacificus
KEGG pathway apac00621
Class: Metabolism > Xenobiotics biodegradation and metabolism

Dioxins and dioxin-like compounds, including PCDDs, PCDFs and PCBs, are persistent organic pollutants (POPs) that are resistant to environmental degradation. However, POPs can be degraded by certain microorganisms with acquisition of a novel set of enzymes, such as biphenyl degradation by Paraburkholderia xenovorans LB400 involving four novel enzymes encoded in operon-like structures. DDT, another POP, and carbazol are also known to be degraded in similar pathways.
